# Fatty acid biosynthesis - Sphingopyxis granuli
KEGG pathway sgi00061
Organism: Sphingopyxis granuli (Prokaryotes > Bacteria > Alphaproteobacteria > Sphingopyxis)
Projected from a reference pathway through KEGG orthologs, so not all of it need apply to this organism.
Class: Metabolism > Lipid metabolism

Fatty acid biosynthesis, elongation (module M00083, complete in this genome)
(1) Acetyl-[acyl-carrier protein] + Malonyl-[acyl-carrier protein] => Acetoacetyl-[acp]. Acetyl-[acyl-carrier protein] + Malonyl-[acyl-carrier protein] <=> Acetoacetyl-[acp] + CO2 + Acyl-carrier protein (R04355, EC 2.3.1.179). Catalysed by 3-oxoacyl-[acyl-carrier-protein] synthase II: fabF (SGRAN_1710).
(2) Acetoacetyl-[acp] <=> (3R)-3-Hydroxybutanoyl-[acyl-carrier protein]. (3R)-3-Hydroxybutanoyl-[acyl-carrier protein] + NADP+ <=> Acetoacetyl-[acp] + NADPH + H+ (R04533, EC 1.1.1.100). Catalysed by 3-oxoacyl-[acyl-carrier protein] reductase: SGRAN_0461, SGRAN_1048, fabG4 (SGRAN_1056), fabG5 (SGRAN_1068), fabG2 (SGRAN_1460), fabG6 (SGRAN_3473), SGRAN_3653.
(3) (3R)-3-Hydroxybutanoyl-[acyl-carrier protein] <=> But-2-enoyl-[acyl-carrier protein]. (3R)-3-Hydroxybutanoyl-[acyl-carrier protein] <=> But-2-enoyl-[acyl-carrier protein] + H2O (R04428, EC 4.2.1.59). Catalysed by 3-hydroxyacyl-[acyl-carrier-protein] dehydratase: fabZ (SGRAN_2754).
(4) But-2-enoyl-[acyl-carrier protein] <=> Butyryl-[acp]. Butyryl-[acp] + NAD+ <=> But-2-enoyl-[acyl-carrier protein] + NADH + H+ (R04429, EC 1.3.1.9). Catalysed by enoyl-[acyl-carrier protein] reductase I: fabI (SGRAN_1356); enoyl-[acyl-carrier protein] reductase II: fabK (SGRAN_1543). Alternatively: Butyryl-[acp] + NADP+ <=> But-2-enoyl-[acyl-carrier protein] + NADPH + H+ (R04430, EC 1.3.1.10). Catalysed by enoyl-[acyl-carrier protein] reductase I: fabI.
(5) Butyryl-[acp] + Malonyl-[acyl-carrier protein] => 3-Oxohexanoyl-[acp]. Butyryl-[acp] + Malonyl-[acyl-carrier protein] <=> 3-Oxohexanoyl-[acp] + CO2 + Acyl-carrier protein (R04952, EC 2.3.1.179). Catalysed by 3-oxoacyl-[acyl-carrier-protein] synthase II: fabF.
(6) 3-Oxohexanoyl-[acp] <=> (3R)-3-Hydroxyhexanoyl-[acyl-carrier protein]. (3R)-3-Hydroxyhexanoyl-[acyl-carrier protein] + NADP+ <=> 3-Oxohexanoyl-[acp] + NADPH + H+ (R04953, EC 1.1.1.100). Catalysed by 3-oxoacyl-[acyl-carrier protein] reductase: SGRAN_0461, SGRAN_1048, fabG4, fabG5, fabG2, fabG6, SGRAN_3653.
(7) (3R)-3-Hydroxyhexanoyl-[acyl-carrier protein] <=> trans-Hex-2-enoyl-[acp]. (3R)-3-Hydroxyhexanoyl-[acyl-carrier protein] <=> trans-Hex-2-enoyl-[acp] + H2O (R04954, EC 4.2.1.59). Catalysed by 3-hydroxyacyl-[acyl-carrier-protein] dehydratase: fabZ.
(8) trans-Hex-2-enoyl-[acp] <=> Hexanoyl-[acp]. Hexanoyl-[acp] + NAD+ <=> trans-Hex-2-enoyl-[acp] + NADH + H+ (R04955, EC 1.3.1.9). Catalysed by enoyl-[acyl-carrier protein] reductase I: fabI; enoyl-[acyl-carrier protein] reductase II: fabK. Alternatively: Hexanoyl-[acp] + NADP+ <=> trans-Hex-2-enoyl-[acp] + NADPH + H+ (R04956, EC 1.3.1.10). Catalysed by enoyl-[acyl-carrier protein] reductase I: fabI.
(9) Hexanoyl-[acp] + Malonyl-[acyl-carrier protein] => 3-Oxooctanoyl-[acp]. Hexanoyl-[acp] + Malonyl-[acyl-carrier protein] <=> 3-Oxooctanoyl-[acp] + CO2 + Acyl-carrier protein (R04957, EC 2.3.1.179). Catalysed by 3-oxoacyl-[acyl-carrier-protein] synthase II: fabF.
(10) 3-Oxooctanoyl-[acp] <=> (3R)-3-Hydroxyoctanoyl-[acyl-carrier protein]. (3R)-3-Hydroxyoctanoyl-[acyl-carrier protein] + NADP+ <=> 3-Oxooctanoyl-[acp] + NADPH + H+ (R04536, EC 1.1.1.100). Catalysed by 3-oxoacyl-[acyl-carrier protein] reductase: SGRAN_0461, SGRAN_1048, fabG4, fabG5, fabG2, fabG6, SGRAN_3653.
(11) (3R)-3-Hydroxyoctanoyl-[acyl-carrier protein] <=> trans-Oct-2-enoyl-[acp]. (3R)-3-Hydroxyoctanoyl-[acyl-carrier protein] <=> trans-Oct-2-enoyl-[acp] + H2O (R04537, EC 4.2.1.59). Catalysed by 3-hydroxyacyl-[acyl-carrier-protein] dehydratase: fabZ.
(12) trans-Oct-2-enoyl-[acp] <=> Octanoyl-[acp]. Octanoyl-[acp] + NAD+ <=> trans-Oct-2-enoyl-[acp] + NADH + H+ (R04958, EC 1.3.1.9). Catalysed by enoyl-[acyl-carrier protein] reductase I: fabI; enoyl-[acyl-carrier protein] reductase II: fabK. Alternatively: Octanoyl-[acp] + NADP+ <=> trans-Oct-2-enoyl-[acp] + NADPH + H+ (R04959, EC 1.3.1.10). Catalysed by enoyl-[acyl-carrier protein] reductase I: fabI.
(13) Octanoyl-[acp] + Malonyl-[acyl-carrier protein] => 3-Oxodecanoyl-[acp]. Octanoyl-[acp] + Malonyl-[acyl-carrier protein] <=> 3-Oxodecanoyl-[acp] + CO2 + Acyl-carrier protein (R04960, EC 2.3.1.179). Catalysed by 3-oxoacyl-[acyl-carrier-protein] synthase II: fabF.
(14) 3-Oxodecanoyl-[acp] <=> (3R)-3-Hydroxydecanoyl-[acyl-carrier protein]. (3R)-3-Hydroxydecanoyl-[acyl-carrier protein] + NADP+ <=> 3-Oxodecanoyl-[acp] + NADPH (R04534, EC 1.1.1.100). Catalysed by 3-oxoacyl-[acyl-carrier protein] reductase: SGRAN_0461, SGRAN_1048, fabG4, fabG5, fabG2, fabG6, SGRAN_3653.
(15) (3R)-3-Hydroxydecanoyl-[acyl-carrier protein] <=> trans-Dec-2-enoyl-[acp]. (3R)-3-Hydroxydecanoyl-[acyl-carrier protein] <=> trans-Dec-2-enoyl-[acp] + H2O (R04535, EC 4.2.1.59). Catalysed by 3-hydroxyacyl-[acyl-carrier-protein] dehydratase: fabZ.
(16) trans-Dec-2-enoyl-[acp] <=> Decanoyl-[acp]. Decanoyl-[acp] + NAD+ <=> trans-Dec-2-enoyl-[acp] + NADH + H+ (R04961, EC 1.3.1.9). Catalysed by enoyl-[acyl-carrier protein] reductase I: fabI; enoyl-[acyl-carrier protein] reductase II: fabK. Alternatively: Decanoyl-[acp] + NADP+ <=> trans-Dec-2-enoyl-[acp] + NADPH + H+ (R04962, EC 1.3.1.10). Catalysed by enoyl-[acyl-carrier protein] reductase I: fabI.
(17) Decanoyl-[acp] + Malonyl-[acyl-carrier protein] => 3-Oxododecanoyl-[acp]. Decanoyl-[acp] + Malonyl-[acyl-carrier protein] <=> 3-Oxododecanoyl-[acp] + CO2 + Acyl-carrier protein (R04963, EC 2.3.1.179). Catalysed by 3-oxoacyl-[acyl-carrier-protein] synthase II: fabF.
(18) 3-Oxododecanoyl-[acp] <=> (3R)-3-Hydroxydodecanoyl-[acyl-carrier protein]. (3R)-3-Hydroxydodecanoyl-[acyl-carrier protein] + NADP+ <=> 3-Oxododecanoyl-[acp] + NADPH + H+ (R04964, EC 1.1.1.100). Catalysed by 3-oxoacyl-[acyl-carrier protein] reductase: SGRAN_0461, SGRAN_1048, fabG4, fabG5, fabG2, fabG6, SGRAN_3653.
(19) (3R)-3-Hydroxydodecanoyl-[acyl-carrier protein] <=> trans-Dodec-2-enoyl-[acp]. (3R)-3-Hydroxydodecanoyl-[acyl-carrier protein] <=> trans-Dodec-2-enoyl-[acp] + H2O (R04965, EC 4.2.1.59). Catalysed by 3-hydroxyacyl-[acyl-carrier-protein] dehydratase: fabZ.
(20) trans-Dodec-2-enoyl-[acp] <=> Dodecanoyl-[acyl-carrier protein]. Dodecanoyl-[acyl-carrier protein] + NAD+ <=> trans-Dodec-2-enoyl-[acp] + NADH + H+ (R04724, EC 1.3.1.9). Catalysed by enoyl-[acyl-carrier protein] reductase I: fabI; enoyl-[acyl-carrier protein] reductase II: fabK. Alternatively: Dodecanoyl-[acyl-carrier protein] + NADP+ <=> trans-Dodec-2-enoyl-[acp] + NADPH + H+ (R04725, EC 1.3.1.10). Catalysed by enoyl-[acyl-carrier protein] reductase I: fabI.
(21) Dodecanoyl-[acyl-carrier protein] + Malonyl-[acyl-carrier protein] => 3-Oxotetradecanoyl-[acp]. Dodecanoyl-[acyl-carrier protein] + Malonyl-[acyl-carrier protein] <=> 3-Oxotetradecanoyl-[acp] + CO2 + Acyl-carrier protein (R04726, EC 2.3.1.179). Catalysed by 3-oxoacyl-[acyl-carrier-protein] synthase II: fabF.
(22) 3-Oxotetradecanoyl-[acp] <=> (3R)-3-Hydroxytetradecanoyl-[acyl-carrier protein]. (3R)-3-Hydroxytetradecanoyl-[acyl-carrier protein] + NADP+ <=> 3-Oxotetradecanoyl-[acp] + NADPH + H+ (R04566, EC 1.1.1.100). Catalysed by 3-oxoacyl-[acyl-carrier protein] reductase: SGRAN_0461, SGRAN_1048, fabG4, fabG5, fabG2, fabG6, SGRAN_3653.
(23) (3R)-3-Hydroxytetradecanoyl-[acyl-carrier protein] <=> trans-Tetradec-2-enoyl-[acp]. (3R)-3-Hydroxytetradecanoyl-[acyl-carrier protein] <=> trans-Tetradec-2-enoyl-[acp] + H2O (R04568, EC 4.2.1.59). Catalysed by 3-hydroxyacyl-[acyl-carrier-protein] dehydratase: fabZ.
(24) trans-Tetradec-2-enoyl-[acp] <=> Tetradecanoyl-[acp]. Tetradecanoyl-[acp] + NAD+ <=> trans-Tetradec-2-enoyl-[acp] + NADH + H+ (R04966, EC 1.3.1.9). Catalysed by enoyl-[acyl-carrier protein] reductase I: fabI; enoyl-[acyl-carrier protein] reductase II: fabK. Alternatively: Tetradecanoyl-[acp] + NADP+ <=> trans-Tetradec-2-enoyl-[acp] + NADPH + H+ (R04967, EC 1.3.1.10). Catalysed by enoyl-[acyl-carrier protein] reductase I: fabI.
(25) Tetradecanoyl-[acp] + Malonyl-[acyl-carrier protein] => 3-Oxohexadecanoyl-[acp]. Tetradecanoyl-[acp] + Malonyl-[acyl-carrier protein] <=> 3-Oxohexadecanoyl-[acp] + CO2 + Acyl-carrier protein (R04968, EC 2.3.1.179). Catalysed by 3-oxoacyl-[acyl-carrier-protein] synthase II: fabF.
(26) 3-Oxohexadecanoyl-[acp] <=> (3R)-3-Hydroxypalmitoyl-[acyl-carrier protein]. (3R)-3-Hydroxypalmitoyl-[acyl-carrier protein] + NADP+ <=> 3-Oxohexadecanoyl-[acp] + NADPH + H+ (R04543, EC 1.1.1.100). Catalysed by 3-oxoacyl-[acyl-carrier protein] reductase: SGRAN_0461, SGRAN_1048, fabG4, fabG5, fabG2, fabG6, SGRAN_3653.
(27) (3R)-3-Hydroxypalmitoyl-[acyl-carrier protein] <=> trans-Hexadec-2-enoyl-[acp]. (3R)-3-Hydroxypalmitoyl-[acyl-carrier protein] <=> trans-Hexadec-2-enoyl-[acp] + H2O (R04544, EC 4.2.1.59). Catalysed by 3-hydroxyacyl-[acyl-carrier-protein] dehydratase: fabZ.
(28) trans-Hexadec-2-enoyl-[acp] <=> Hexadecanoyl-[acp]. Hexadecanoyl-[acp] + NAD+ <=> trans-Hexadec-2-enoyl-[acp] + NADH + H+ (R04969, EC 1.3.1.9). Catalysed by enoyl-[acyl-carrier protein] reductase I: fabI; enoyl-[acyl-carrier protein] reductase II: fabK. Alternatively: Hexadecanoyl-[acp] + NADP+ <=> trans-Hexadec-2-enoyl-[acp] + NADPH + H+ (R04970, EC 1.3.1.10). Catalysed by enoyl-[acyl-carrier protein] reductase I: fabI.

Fatty acid biosynthesis, initiation (module M00082, complete in this genome)
(1) Acetyl-CoA <=> Malonyl-CoA. ATP + Acetyl-CoA + HCO3- <=> ADP + Orthophosphate + Malonyl-CoA (R00742, EC 6.4.1.2). Catalysed by acetyl-CoA carboxylase, biotin carboxylase subunit: accC5 (SGRAN_3071); acetyl-CoA carboxylase carboxyl transferase subunit alpha: accA (SGRAN_3634); acetyl-CoA carboxylase carboxyl transferase subunit beta: accD (SGRAN_2283); acetyl-CoA carboxylase biotin carboxyl carrier protein: accB (SGRAN_3070); acetyl-CoA/propionyl-CoA/long-chain acyl-CoA carboxylase, biotin carboxylase, biotin carboxyl carrier protein: accC (SGRAN_0496).
(2) Malonyl-CoA => Malonyl-[acyl-carrier protein]. Malonyl-CoA + Acyl-carrier protein <=> CoA + Malonyl-[acyl-carrier protein] (R01626, EC 2.3.1.39). Catalysed by [acyl-carrier-protein] S-malonyltransferase: SGRAN_0416, fabD (SGRAN_1459).
(3) From the substrate of step 1: Acetyl-CoA => Acetyl-[acyl-carrier protein]. Reaction R01624. No gene is listed for this step.
(4) Acetyl-[acyl-carrier protein] + Malonyl-[acyl-carrier protein] => Acetoacetyl-[acp]. Reaction R04355 (fabF), as in step 1 of module M00083.
  Alternative to steps 3-4: Acetyl-CoA + Malonyl-[acyl-carrier protein] => Acetoacetyl-[acp]. Acetyl-CoA + Malonyl-[acyl-carrier protein] <=> Acetoacetyl-[acp] + CoA + CO2 (R10707, EC 2.3.1.180). Catalysed by 3-oxoacyl-[acyl-carrier-protein] synthase III: fabH (SGRAN_3048).

Further reactions
  Hexadecanoic acid => Palmitoyl-CoA. ATP + Hexadecanoic acid + CoA <=> AMP + Palmitoyl-CoA + Diphosphate (R01280, EC 6.2.1.3). Catalysed by long-chain-fatty-acid---CoA ligase: SGRAN_0497, SGRAN_1376, SGRAN_1585, lcfA (SGRAN_3430), SGRAN_3521.
  Acyl-[acyl-carrier protein] + Malonyl-[acyl-carrier protein] => 3-Oxoacyl-[acyl-carrier protein]. Acyl-[acyl-carrier protein] + Malonyl-[acyl-carrier protein] <=> 3-Oxoacyl-[acyl-carrier protein] + CO2 + Acyl-carrier protein (R02768, EC 2.3.1.179). Catalysed by 3-oxoacyl-[acyl-carrier-protein] synthase II: fabF.
  3-Oxoacyl-[acyl-carrier protein] <=> (3R)-3-Hydroxyacyl-[acyl-carrier protein]. (3R)-3-Hydroxyacyl-[acyl-carrier protein] + NADP+ <=> 3-Oxoacyl-[acyl-carrier protein] + NADPH + H+ (R02767, EC 1.1.1.100). Catalysed by 3-oxoacyl-[acyl-carrier protein] reductase: SGRAN_0461, SGRAN_1048, fabG4, fabG5, fabG2, fabG6, SGRAN_3653.
  (3R)-3-Hydroxyacyl-[acyl-carrier protein] <=> trans-2,3-Dehydroacyl-[acyl-carrier protein]. (3R)-3-Hydroxyacyl-[acyl-carrier protein] <=> trans-2,3-Dehydroacyl-[acyl-carrier protein] + H2O (R10208, EC 4.2.1.59). Catalysed by 3-hydroxyacyl-[acyl-carrier-protein] dehydratase: fabZ.
  trans-2,3-Dehydroacyl-[acyl-carrier protein] <=> Acyl-[acyl-carrier protein]. Acyl-[acyl-carrier protein] + NAD+ <=> trans-2,3-Dehydroacyl-[acyl-carrier protein] + NADH + H+ (R01403, EC 1.3.1.9). Catalysed by enoyl-[acyl-carrier protein] reductase I: fabI; enoyl-[acyl-carrier protein] reductase II: fabK.
  trans-2,3-Dehydroacyl-[acyl-carrier protein] <=> Acyl-[acyl-carrier protein]. Acyl-[acyl-carrier protein] + NADP+ <=> trans-2,3-Dehydroacyl-[acyl-carrier protein] + NADPH + H+ (R01404, EC 1.3.1.10). Catalysed by enoyl-[acyl-carrier protein] reductase I: fabI.
  Hexadecanoyl-[acp] + Malonyl-[acyl-carrier protein] => 3-Oxostearoyl-[acp]. Hexadecanoyl-[acp] + Malonyl-[acyl-carrier protein] <=> 3-Oxostearoyl-[acp] + Acyl-carrier protein + CO2 (R07762, EC 2.3.1.179). Catalysed by 3-oxoacyl-[acyl-carrier-protein] synthase II: fabF.
  3-Oxostearoyl-[acp] <=> (3R)-3-Hydroxyoctadecanoyl-[acyl-carrier protein]. 3-Oxostearoyl-[acp] + NADPH + H+ <=> (3R)-3-Hydroxyoctadecanoyl-[acyl-carrier protein] + NADP+ (R07763, EC 1.1.1.100). Catalysed by 3-oxoacyl-[acyl-carrier protein] reductase: SGRAN_0461, SGRAN_1048, fabG4, fabG5, fabG2, fabG6, SGRAN_3653.
  (3R)-3-Hydroxyoctadecanoyl-[acyl-carrier protein] <=> (2E)-Octadecenoyl-[acp]. (3R)-3-Hydroxyoctadecanoyl-[acyl-carrier protein] <=> (2E)-Octadecenoyl-[acp] + H2O (R07764, EC 2.3.1.-, 4.2.1.-). Catalysed by 3-hydroxyacyl-[acyl-carrier-protein] dehydratase: fabZ.
  (2E)-Octadecenoyl-[acp] <=> Octadecanoyl-[acyl-carrier protein]. (2E)-Octadecenoyl-[acp] + NADH + H+ <=> Octadecanoyl-[acyl-carrier protein] + NAD+ (R07765, EC 1.3.1.9). Catalysed by enoyl-[acyl-carrier protein] reductase I: fabI; enoyl-[acyl-carrier protein] reductase II: fabK.
  Long-chain fatty acid => Long-chain acyl-CoA. ATP + Long-chain fatty acid + CoA <=> AMP + Diphosphate + Long-chain acyl-CoA (R00390, EC 6.2.1.3). Catalysed by long-chain-fatty-acid---CoA ligase: SGRAN_0497, SGRAN_1376, SGRAN_1585, lcfA, SGRAN_3521.

Modules complete in this genome
  beta-Oxidation, acyl-CoA synthesis (M00086)
  Fatty acid biosynthesis, initiation (M00082)
  Fatty acid biosynthesis, elongation (M00083)
